# Inositol phosphate metabolism - Ignavigranum ruoffiae
KEGG pathway iru00562
Organism: Ignavigranum ruoffiae (Prokaryotes > Bacteria > Bacilli > Ignavigranum)
The steps and any description are KEGG's general ones. This genome's genes are matched to them by orthology.
Only part of this genome's gene assignments is listed here.
Class: Metabolism > Carbohydrate metabolism

## Reactions
2-Deoxy-5-keto-D-gluconic acid 6-phosphate => Glycerone phosphate + 3-Oxopropanoate. 2-Deoxy-5-keto-D-gluconic acid 6-phosphate <=> 3-Oxopropanoate + Glycerone phosphate (R05378, EC 4.1.2.29). Catalysed by 6-phospho-5-dehydro-2-deoxy-D-gluconate aldolase: fba (M0R79_03845).
